EMBL GEMs Asticcacaulis excentricus CB 48: Lysine metabolism
Organism: Asticcacaulis excentricus CB 48
16 reactions and 9 genes.
The model file names no subsystems; reactions are grouped by the subsystem or pathway that their identifiers have in BiGG, VMH, KEGG or MetaCyc, so a group may be only a fragment of its pathway.

1. Lysine oxygenase, EC 1.13.12.2
   L-Lysine + O2 -> CO2 + H+ + H2O + 5-Aminopentanamide  (cytosol)

2. APENTAMAH, EC 3.5.1.30
   H2O + 5-Aminopentanamide -> 5-Aminopentanoate + Ammonia  (cytosol)

3. 5-aminopentanoate:2-oxoglutarate aminotransferase, EC 2.6.1.48
   2-Oxoglutarate + 5-Aminopentanoate <-> L-Glutamate + 5-Oxopentanoate  (cytosol)

4. 2 aminoadipate transaminase, EC 2.6.1.39
   L-Glutamate + 2 Oxoadipate <-> 2-Oxoglutarate + L 2 Aminoadipate  (cytosol)

5. Glutarate-semialdehyde:NAD+ oxidoreductase, EC 1.2.1.20
   H2O + NAD+ + 5-Oxopentanoate -> 2 H+ + NADH + Glutarate  (cytosol)
   Genes: WP_013479287.1 or WP_013480794.1

6. Glutaryl-CoA synthetase, EC 6.2.1.6
   ATP + CoA + Glutarate -> ADP + Phosphate + Glutaryl-CoA  (cytosol)
   Genes: WP_013477770.1

7. Glutaryl-CoA dehydrogenase (citosol), EC 1.3.99.7
   FAD + H+ + Glutaryl-CoA -> Crotonoyl-CoA + CO2 + FADH2  (cytosol)
   Genes: WP_013479538.1

8. Lysine racemase, EC 5.1.1.9
   L-Lysine <-> D-Lysine  (cytosol)

9. D Lysinepyruvate aminotransferase
   Pyruvate + D-Lysine <-> D-Alanine + 6-Amino-2-oxohexanoate  (cytosol)

10. PPD2CSPp spontaneous cyclization reaction
   6-Amino-2-oxohexanoate <-> H2O + Delta1-Piperideine-2-carboxylate  (cytosol)

11. L PipecolateNADP 2 oxidoreductase, EC 1.5.1.21
   H+ + NADPH + Delta1-Piperideine-2-carboxylate -> NADP+ + L-Pipecolate  (cytosol)
   Genes: WP_013478736.1

12. L Pipecolateoxygen 1 6 oxidoreductase, EC 1.5.3.7
   O2 + L-Pipecolate -> H+ + Hydrogen peroxide + 2,3,4,5-Tetrahydropyridine-2-carboxylate  (cytosol)
   Genes: WP_013479540.1

13. AAPSAS, EC 1.2.1.31, 1.4.1.18
   H+ + H2O + 2,3,4,5-Tetrahydropyridine-2-carboxylate <-> L 2 Aminoadipate 6 semialdehyde  (cytosol)

14. L-aminoadipate-semialdehyde dehydrogenase (NADH), EC 1.2.1.31
   H2O + NAD+ + L 2 Aminoadipate 6 semialdehyde -> 2 H+ + NADH + L 2 Aminoadipate  (cytosol)
   Genes: WP_013479539.1

15. 2 Oxoadipatelipoamde 2 oxidoreductase decarboxylating and acceptor succinylating, EC 1.2.4.2
   H+ + 2 Oxoadipate + Lipoamide -> CO2 + S-Glutaryldihydrolipoamide  (cytosol)
   Genes: WP_013477772.1

16. Glutaryl CoAdihydrolipoamide S succinyltransferase, EC 2.3.1.61
   CoA + S-Glutaryldihydrolipoamide -> Dihydrolipoamide + Glutaryl-CoA  (cytosol)
   Genes: WP_013477771.1

Genes: WP_013478736.1, WP_013479539.1, WP_013477770.1, WP_013477771.1, WP_013479538.1, WP_013479540.1, WP_013477772.1, WP_013479287.1, WP_013480794.1